Organism: Triticum aestivum
Source: MapMan bin assignment (PLAZA 5.0)

Genes assigned to this bin (3):
- LOC123146219 (bet1-like SNARE 1-1)
- LOC123139912 (bet1-like SNARE 1-1)
- TraesCS6A03G1001000

MapMan bin: Vesicle trafficking > post-Golgi trafficking > target membrane fusion > membrane fusion complexes > Qc-type SNARE components > Bs14-group component
Identifier: 22.3.5.1.4.4
Parent bin: Vesicle trafficking > post-Golgi trafficking > target membrane fusion > membrane fusion complexes > Qc-type SNARE components
